EMBL GEMs Microbacterium maritypicum MF109: Cysteine Metabolism
Organism: Microbacterium maritypicum MF109
9 reactions and 12 genes.
The model file names no subsystems; reactions are grouped by the subsystem or pathway that their identifiers have in BiGG, VMH, KEGG or MetaCyc, so a group may be only a fragment of its pathway.

1. Alanyl aminopeptidase (cys-gly), EC 3.4.13.18
   Cys-Gly + H2O => L-Cysteine + Glycine  (cytosol)
   Genes: WP_021200521.1 or WP_021200695.1

2. Cysteine Desulfhydrase, EC 4.4.1.8
   L-Cysteine + H2O => Hydrogen sulfide + Ammonium + Pyruvate  (cytosol)
   Genes: WP_021201574.1

3. Cysteine synthase, EC 2.5.1.65
   O-Acetyl-L-serine + Hydrogen sulfide => Acetate + L-Cysteine + H+  (cytosol)
   Genes: WP_021198310.1 or WP_021199367.1 or WP_021201534.1

4. Sulfate adenyltransferase, EC 2.7.7.4
   ATP + GTP + H2O + Sulfate => Adenosine 5'-phosphosulfate + GDP + Phosphate + Diphosphate  (cytosol)
   Genes: tuf [WP_017829210_1]

5. Adenylyl-sulfate kinase, EC 2.7.1.25
   Adenosine 5'-phosphosulfate + ATP => ADP + H+ + 3'-Phosphoadenylyl sulfate  (cytosol)
   Genes: WP_021198743.1

6. Phosphoadenylyl-sulfate reductase (thioredoxin), EC 1.8.4.8
   3'-Phosphoadenylyl sulfate + Reduced thioredoxin => 2 H+ + Adenosine 3',5'-bisphosphate + Sulfite + Oxidized thioredoxin  (cytosol)
   Genes: WP_021200490.1 or WP_021201395.1

7. 3',5'-bisphosphate nucleotidase, EC 3.1.3.7
   H2O + Adenosine 3',5'-bisphosphate => AMP + Phosphate  (cytosol)

8. Serine O-acetyltransferase, EC 2.3.1.30
   Acetyl-CoA + L-Serine <=> O-Acetyl-L-serine + Coenzyme A  (cytosol)
   Genes: WP_029258405.1

9. O-acetyl-L-serine sulfhydrylase, EC 2.5.1.47
   O-Acetyl-L-serine + Thiosulfate => Acetate + S-Sulfo-L-cysteine  (cytosol)
   Genes: WP_021198938.1

Genes: WP_021198743.1, WP_021200521.1, WP_021200695.1, WP_021201574.1, WP_021198310.1, WP_021199367.1, WP_021201534.1, WP_021200490.1, WP_021201395.1, tuf, WP_029258405.1, WP_021198938.1